Organism: Crenobacter luteus. Proteins placed by automatic annotation (unreviewed entries).

Sub-pathway: IMP from 5-formamido-1-(5-phospho-D-ribosyl)imidazole-4-carboxamide
Step 1 of 1: IMP cyclohydrolase (EC 3.5.4.10); phosphoribosylaminoimidazolecarboxamide formyltransferase (EC 2.1.2.3). Genes: purH (AVW16_08830, A0A165FH79)
  IMP + H2O = 5-formamido-1-(5-phospho-D-ribosyl)imidazole-4-carboxamide [RHEA:18445]
  (6R)-10-formyltetrahydrofolate + 5-amino-1-(5-phospho-beta-D-ribosyl)imidazole-4-carboxamide = 5-formamido-1-(5-phospho-D-ribosyl)imidazole-4-carboxamide + (6S)-5,6,7,8-tetrahydrofolate [RHEA:22192]

Sub-pathway: N(1)-(5-phospho-D-ribosyl)glycinamide from 5-phospho-alpha-D-ribose 1-diphosphate
Step 1 of 2: amidophosphoribosyltransferase (EC 2.4.2.14). Genes: purF (AVW16_05635, A0A165G2U2)
  5-phospho-beta-D-ribosylamine + L-glutamate + diphosphate = 5-phospho-alpha-D-ribose 1-diphosphate + L-glutamine + H2O [RHEA:14905]
Step 2 of 2: phosphoribosylamine--glycine ligase (EC 6.3.4.13). Genes: purD (AVW16_08840, A0A165FH91)
  5-phospho-beta-D-ribosylamine + glycine + ATP = N(1)-(5-phospho-beta-D-ribosyl)glycinamide + ADP + phosphate + H(+) [RHEA:17453]

Sub-pathway: N(2)-formyl-N(1)-(5-phospho-D-ribosyl)glycinamide from N(1)-(5-phospho-D-ribosyl)glycinamide (10-formyl THF route)
Step 1 of 1: phosphoribosylglycinamide formyltransferase 1 (EC 2.1.2.2). Genes: purN (AVW16_12935, A0A165F1X6)
  N(1)-(5-phospho-beta-D-ribosyl)glycinamide + (6R)-10-formyltetrahydrofolate = N(2)-formyl-N(1)-(5-phospho-beta-D-ribosyl)glycinamide + (6S)-5,6,7,8-tetrahydrofolate + H(+) [RHEA:15053]

Sub-pathway: 5-amino-1-(5-phospho-D-ribosyl)imidazole from N(2)-formyl-N(1)-(5-phospho-D-ribosyl)glycinamide
Step 1 of 2: phosphoribosylformylglycinamidine synthase (EC 6.3.5.3). Genes: purL (AVW16_05025, A0A163DQF3)
  N(2)-formyl-N(1)-(5-phospho-beta-D-ribosyl)glycinamide + L-glutamine + ATP + H2O = 2-formamido-N(1)-(5-O-phospho-beta-D-ribosyl)acetamidine + L-glutamate + ADP + phosphate + H(+) [RHEA:17129]
Step 2 of 2: phosphoribosylformylglycinamidine cyclo-ligase (EC 6.3.3.1). Genes: purM (AVW16_12930, A0A163C440)
  2-formamido-N(1)-(5-O-phospho-beta-D-ribosyl)acetamidine + ATP = 5-amino-1-(5-phospho-beta-D-ribosyl)imidazole + ADP + phosphate + H(+) [RHEA:23032]

Sub-pathway: 5-amino-1-(5-phospho-D-ribosyl)imidazole-4-carboxylate from 5-amino-1-(5-phospho-D-ribosyl)imidazole (N5-CAIR route)
Step 1 of 2: 5-(carboxyamino)imidazole ribonucleotide synthase (EC 6.3.4.18). Genes: purK (AVW16_06585, A0A161SDE4)
  5-amino-1-(5-phospho-beta-D-ribosyl)imidazole + hydrogencarbonate + ATP = 5-carboxyamino-1-(5-phospho-D-ribosyl)imidazole + ADP + phosphate + 2 H(+) [RHEA:19317]
Step 2 of 2: 5-(carboxyamino)imidazole ribonucleotide mutase (EC 5.4.99.18). Genes: purE (AVW16_06580, A0A165FVL8)
  5-carboxyamino-1-(5-phospho-D-ribosyl)imidazole + H(+) = 5-amino-1-(5-phospho-D-ribosyl)imidazole-4-carboxylate [RHEA:13193]

Sub-pathway: 5-amino-1-(5-phospho-D-ribosyl)imidazole-4-carboxamide from 5-amino-1-(5-phospho-D-ribosyl)imidazole-4-carboxylate
Step 1 of 2: phosphoribosylaminoimidazolesuccinocarboxamide synthase (EC 6.3.2.6). Genes: purC (AVW16_06590, A0A165FVM9)
  5-amino-1-(5-phospho-D-ribosyl)imidazole-4-carboxylate + L-aspartate + ATP = (2S)-2-[5-amino-1-(5-phospho-beta-D-ribosyl)imidazole-4-carboxamido]succinate + ADP + phosphate + 2 H(+) [RHEA:22628]
Step 2 of 2: adenylosuccinate lyase (EC 4.3.2.2). Genes: AVW16_12150 (A0A165F5V1)
  N(6)-(1,2-dicarboxyethyl)-AMP = fumarate + AMP [RHEA:16853]
  (2S)-2-[5-amino-1-(5-phospho-beta-D-ribosyl)imidazole-4-carboxamido]succinate = 5-amino-1-(5-phospho-beta-D-ribosyl)imidazole-4-carboxamide + fumarate [RHEA:23920]

Sub-pathway: formate from 10-formyl-5,6,7,8-tetrahydrofolate
Step 1 of 1: formyltetrahydrofolate deformylase (EC 3.5.1.10). Genes: purU (AVW16_10535, A0A165FCL3), purU (AVW16_07630, A0A165FQQ3)
  (6R)-10-formyltetrahydrofolate + H2O = (6S)-5,6,7,8-tetrahydrofolate + formate + H(+) [RHEA:19833]

Pathway: IMP biosynthesis via de novo pathway (purine metabolism) in Crenobacter luteus.
